Carbon fixation in photosynthetic organisms - Pseudomonas tussilaginis
KEGG pathway ptus00710
Organism: Pseudomonas tussilaginis (Prokaryotes > Bacteria > other Gammaproteobacteria > Pseudomonas)
Derived from the reference map by orthology, which does not show that the pathway is active here.
Only part of this genome's gene assignments is listed here.
Class: Metabolism > Energy metabolism

[Reactions]
* D-Glyceraldehyde 3-phosphate <=> Glycerone phosphate (R01015, EC 5.3.1.1). Catalysed by triosephosphate isomerase (TIM): tpiA (QC631_002870).
* D-Fructose 6-phosphate + D-Glyceraldehyde 3-phosphate <=> D-Erythrose 4-phosphate + D-Xylulose 5-phosphate (R01067, EC 2.2.1.1). Catalysed by transketolase: tkt (QC631_023480).
* D-Erythrose 4-phosphate + D-Fructose 6-phosphate => Sedoheptulose 7-phosphate + D-Glyceraldehyde 3-phosphate. Sedoheptulose 7-phosphate + D-Glyceraldehyde 3-phosphate <=> D-Erythrose 4-phosphate + D-Fructose 6-phosphate (R08575, EC 2.2.1.2). Catalysed by transaldolase: tal (QC631_007720).
* Sedoheptulose 7-phosphate + D-Glyceraldehyde 3-phosphate <=> D-Ribose 5-phosphate + D-Xylulose 5-phosphate (R01641, EC 2.2.1.1). Catalysed by transketolase: tkt.
* D-Ribose 5-phosphate <=> D-Ribulose 5-phosphate (R01056, EC 5.3.1.6). Catalysed by ribose 5-phosphate isomerase A: rpiA (QC631_000400).
* Phosphoenolpyruvate => Oxaloacetate. Orthophosphate + Oxaloacetate <=> H2O + Phosphoenolpyruvate + CO2 (R00345, EC 4.1.1.31). Catalysed by phosphoenolpyruvate carboxylase: ppc (QC631_019690).
